Exchange and demand reactions in Weissella minor DSM 20014
Subsystem of EMBL GEMs Weissella minor DSM 20014, a genome-scale metabolic model of Weissella minor DSM 20014. It holds 115 reactions.

Boundary reactions, extracellular space, both ways: H2O; H+; 2 Hydroxymethyl phenol; 2-Phosphoglycolate; L-Leucine; 4-Aminobenzoate; L-Alanine; Chloride; L-alanine-D-glutamate-meso-2,6-diaminoheptanedioate-D-alanine; L Arabinitol; Acetaldehyde; Choline; N-Acetylneuraminate; Phosphate; Riboflavin; Ammonium; Adenine; L-Malate; D-Alanyl-D-alanine; D-Alanine; L-Glutamine; Glycine; L-Serine; L-Threonine; L-Arginine; Cys-Gly; Maltose; N-Acetyl-D-glucosamine(anhydrous)N-Acetylmuramic acid; D Arabinose; Fe3+; Arbutin; L-Lysine; Ornithine; L-Aspartate; Potassium; L-Proline; Beta-Alanine; Cellobiose; Butyrate (n-C4:0); Calcium; Choline sulfate; Citrate; Magnesium; Mn2+; Co2+; Zinc; Succinate; CO2; L-Carnitine; Cu2+; O2; L-Glutamate; Cytidine; Diacetyl; 2-Dehydro-3-deoxy-D-gluconate; Dihydroxyacetone; D-Lactate; Deoxyribose; D-Serine; D-Galacturonate; Ethanolamine; Fe2+; Enterochelin; Fe-enterobactin; D-Fructose; Glycerophosphoglycerol; Reduced glutathione; D-Gluconate; D Gluconate; D-Glucuronate; Glycerol 3-phosphate; Glycine betaine; Glycolate; Glycerol; Oxidized glutathione; Hydrogen peroxide; Guanine; Hydrogen sulfide; L-Histidine; 4-Hydroxyphenylacetate; Hydroquinone; Hypoxanthine; Indole 3 acetaldehyde; L-Isoleucine; L-Lactate; Two linked disacharide pentapeptide murein units (uncrosslinked, middle of chain); Two disacharide linked murein units, pentapeptide crosslinked tetrapeptide (A2pm->D-ala) (middle of chain); Two disacharide linked murein units, pentapeptide corsslinked tripeptide (A2pm->A2pm) (middle of chain); Three linked disacharide pentapeptide murein units (uncrosslinked, middle of chain); Three disacharide linked murein units (pentapeptide crosslinked tetrapeptide (A2pm->D-ala) tetrapeptide corsslinked tetrapeptide (A2pm->D-ala)) (middle of chain); Melibiose; L-Methionine; Undecaprenyl-diphospho-N-acetylmuramoyl-(N-acetylglucosamine)-L-ala-D-glu-meso-2,6-diaminopimeloyl-D-ala-D-ala; Undecaprenyl diphosphate; NMN; Uridine; Phenylacetic acid; Phthiocerol dimycocerosate A (Mtb); (R)-Pantothenate; Putrescine; Urate; L-Tryptophan; L-Valine; Raffinose; Spermidine; D-Ribose; Salmochelin-S4-Fe-III; Salmochelin-S4; Salicin; Sucrose; Thiamin; Thymidine; Undecaprenyl phosphate; Uracil; Xanthine.